Adenosylcobalamin biosynthesis in Thalassiosira pseudonana

Class: Cofactor biosynthesis. Proteins placed by automatic annotation (unreviewed entries).

Other members. Genes: THAPSDRAFT_263702 (B8C9Q5)
